Organism: Bifidobacterium parmae. Proteins placed by automatic annotation (unreviewed entries).

Sub-pathway: L-tryptophan from chorismate
Step 1 of 5: anthranilate synthase (EC 4.1.3.27). Genes: trpE (Uis4E_2024, A0A2N5IWW0)
  chorismate + L-glutamine = anthranilate + pyruvate + L-glutamate + H(+) [RHEA:21732]
Step 2 of 5: anthranilate phosphoribosyltransferase (EC 2.4.2.18). Genes: trpD (Uis4E_1722, A0A2N5IYW6)
  N-(5-phospho-beta-D-ribosyl)anthranilate + diphosphate = 5-phospho-alpha-D-ribose 1-diphosphate + anthranilate [RHEA:11768]
Step 5 of 5: tryptophan synthase (EC 4.2.1.20). Genes: trpA (Uis4E_1971, A0A2N5IWQ4)
  (1S,2R)-1-C-(indol-3-yl)glycerol 3-phosphate + L-serine = D-glyceraldehyde 3-phosphate + L-tryptophan + H2O [RHEA:10532]
Step 5 of 5: tryptophan synthase (EC 4.2.1.20); indole-3-glycerol-phosphate synthase (EC 4.1.1.48). Genes: trpC (Uis4E_1972, A0A2N5IWS1)
  (1S,2R)-1-C-(indol-3-yl)glycerol 3-phosphate + L-serine = D-glyceraldehyde 3-phosphate + L-tryptophan + H2O [RHEA:10532]
  1-(2-carboxyphenylamino)-1-deoxy-D-ribulose 5-phosphate + H(+) = (1S,2R)-1-C-(indol-3-yl)glycerol 3-phosphate + CO2 + H2O [RHEA:23476]

Pathway: L-tryptophan biosynthesis (amino-acid biosynthesis) in Bifidobacterium parmae.
